One subsystem of KBase model GCF_000007345.1, a genome-scale metabolic model of Methanosarcina acetivorans C2A: 46 reactions and 57 genes.
The model file names no subsystems; reactions are grouped by the subsystem or pathway that their identifiers have in BiGG, VMH, KEGG or MetaCyc, so a group may be only a fragment of its pathway.

reaction | equation | compartment | EC | gene rule | PMID
Lead (Pb+2) ABC transporter | H2O [cytosol] + ATP [cytosol] + Pb [cytosol] → ADP [cytosol] + Phosphate [cytosol] + H+ [cytosol] + Pb [extracellular space] | several | - | MA_RS00900 | -
oligopeptide-transporting ATPase | H2O [cytosol] + ATP [cytosol] + L-alanylglycine [extracellular space] → ADP [cytosol] + Phosphate [cytosol] + H+ [cytosol] + L-alanylglycine [cytosol] | several | 3.6.3.23, 3.A.1.5.- | (MA_RS20405 and MA_RS22205 and MA_RS06460 and MA_RS03650 and MA_RS23990 and MA_RS15945) or (nikC [MA_RS20395] and MA_RS15960 and MA_RS03660 and nikC [MA_RS06470] and MA_RS01590 and MA_RS22195 and MA_RS24000) or (MA_RS09980 and MA_RS22175 and MA_RS04380 and MA_RS09990 and MA_RS09985) or (MA_RS03670 and MA_RS12925 and MA_RS12880 and MA_RS06490 and MA_RS12905 and MA_RS20385 and MA_RS15950 and MA_RS01600 and MA_RS06485 and MA_RS24010) | -
Dipeptide transport via ABC system (ala-thr) | H2O [cytosol] + ATP [cytosol] + ala-L-Thr-L [extracellular space] → ADP [cytosol] + Phosphate [cytosol] + H+ [cytosol] + ala-L-Thr-L [cytosol] | several | 3.A.1.5.- | (MA_RS20405 and MA_RS22205 and MA_RS06460 and MA_RS03650 and MA_RS23990 and MA_RS15945) or (nikC [MA_RS20395] and MA_RS15960 and MA_RS03660 and nikC [MA_RS06470] and MA_RS01590 and MA_RS22195 and MA_RS24000) or (MA_RS09980 and MA_RS22175 and MA_RS04380 and MA_RS09990 and MA_RS09985) or (MA_RS03670 and MA_RS12925 and MA_RS12880 and MA_RS06490 and MA_RS12905 and MA_RS20385 and MA_RS15950 and MA_RS01600 and MA_RS06485 and MA_RS24010) | -
phosphate ABC transporter permease protein | PPi [cytosol] + H+ [cytosol] → PPi [extracellular space] + H+ [extracellular space] | several | - | MA_RS15370 | -
Dipeptide transport via ABC system (ala-glu) | H2O [cytosol] + ATP [cytosol] + ala-L-glu-L [extracellular space] → ADP [cytosol] + Phosphate [cytosol] + H+ [cytosol] + ala-L-glu-L [cytosol] | several | 3.A.1.5.- | (MA_RS20405 and MA_RS22205 and MA_RS06460 and MA_RS03650 and MA_RS23990 and MA_RS15945) or (nikC [MA_RS20395] and MA_RS15960 and MA_RS03660 and nikC [MA_RS06470] and MA_RS01590 and MA_RS22195 and MA_RS24000) or (MA_RS09980 and MA_RS22175 and MA_RS04380 and MA_RS09990 and MA_RS09985) or (MA_RS03670 and MA_RS12925 and MA_RS12880 and MA_RS06490 and MA_RS12905 and MA_RS20385 and MA_RS15950 and MA_RS01600 and MA_RS06485 and MA_RS24010) | -
oligopeptide-transporting ATPase | H2O [cytosol] + ATP [cytosol] + Cys-Gly [extracellular space] → ADP [cytosol] + Phosphate [cytosol] + H+ [cytosol] + Cys-Gly [cytosol] | several | 3.6.3.23, 3.A.1.5.- | (MA_RS20405 and MA_RS22205 and MA_RS06460 and MA_RS03650 and MA_RS23990 and MA_RS15945) or (nikC [MA_RS20395] and MA_RS15960 and MA_RS03660 and nikC [MA_RS06470] and MA_RS01590 and MA_RS22195 and MA_RS24000) or (MA_RS09980 and MA_RS22175 and MA_RS04380 and MA_RS09990 and MA_RS09985) or (MA_RS03670 and MA_RS12925 and MA_RS12880 and MA_RS06490 and MA_RS12905 and MA_RS20385 and MA_RS15950 and MA_RS01600 and MA_RS06485 and MA_RS24010) | -
Ammonia transport via diffusion | NH3 [extracellular space] ⇌ NH3 [cytosol] | several | - | MA_RS20450 and MA_RS21960 and MA_RS20455 | -
oligopeptide-transporting ATPase | H2O [cytosol] + ATP [cytosol] + Gly-Met [extracellular space] → ADP [cytosol] + Phosphate [cytosol] + H+ [cytosol] + Gly-Met [cytosol] | several | 3.6.3.23, 3.A.1.5.- | (MA_RS20405 and MA_RS22205 and MA_RS06460 and MA_RS03650 and MA_RS23990 and MA_RS15945) or (nikC [MA_RS20395] and MA_RS15960 and MA_RS03660 and nikC [MA_RS06470] and MA_RS01590 and MA_RS22195 and MA_RS24000) or (MA_RS09980 and MA_RS22175 and MA_RS04380 and MA_RS09990 and MA_RS09985) or (MA_RS03670 and MA_RS12925 and MA_RS12880 and MA_RS06490 and MA_RS12905 and MA_RS20385 and MA_RS15950 and MA_RS01600 and MA_RS06485 and MA_RS24010) | -
cytochrome oxidase bo3 (ubiquinol-8: 2.5 protons) | 0.5 O2 [cytosol] + 2.5 H+ [cytosol] + Ubiquinol-8 [cytosol] → H2O [cytosol] + 2.5 H+ [extracellular space] + Ubiquinone-8 [cytosol] | several | - | MA_RS05260 and cydB [MA_RS05265] | -
oligopeptide-transporting ATPase | H2O [cytosol] + ATP [cytosol] + ala-L-asp-L [extracellular space] → ADP [cytosol] + Phosphate [cytosol] + H+ [cytosol] + ala-L-asp-L [cytosol] | several | 3.6.3.23, 3.A.1.5.- | (MA_RS20405 and MA_RS22205 and MA_RS06460 and MA_RS03650 and MA_RS23990 and MA_RS15945) or (nikC [MA_RS20395] and MA_RS15960 and MA_RS03660 and nikC [MA_RS06470] and MA_RS01590 and MA_RS22195 and MA_RS24000) or (MA_RS09980 and MA_RS22175 and MA_RS04380 and MA_RS09990 and MA_RS09985) or (MA_RS03670 and MA_RS12925 and MA_RS12880 and MA_RS06490 and MA_RS12905 and MA_RS20385 and MA_RS15950 and MA_RS01600 and MA_RS06485 and MA_RS24010) | -
Gly-Phe ABC transporters | H2O [cytosol] + ATP [cytosol] + Gly-Phe [extracellular space] → ADP [cytosol] + Phosphate [cytosol] + H+ [cytosol] + Gly-Phe [cytosol] | several | 3.A.1.5.- | (MA_RS20405 and MA_RS22205 and MA_RS06460 and MA_RS03650 and MA_RS23990 and MA_RS15945) or (nikC [MA_RS20395] and MA_RS15960 and MA_RS03660 and nikC [MA_RS06470] and MA_RS01590 and MA_RS22195 and MA_RS24000) or (MA_RS09980 and MA_RS22175 and MA_RS04380 and MA_RS09990 and MA_RS09985) or (MA_RS03670 and MA_RS12925 and MA_RS12880 and MA_RS06490 and MA_RS12905 and MA_RS20385 and MA_RS15950 and MA_RS01600 and MA_RS06485 and MA_RS24010) | -
Butyro-betaine ABC transport | H2O [cytosol] + ATP [cytosol] + Butyro-betaine [extracellular space] → ADP [cytosol] + Phosphate [cytosol] + H+ [cytosol] + Butyro-betaine [cytosol] | several | - | MA_RS11150 and MA_RS11140 and MA_RS11145 | -
Gly-Cys ABC transporters | H2O [cytosol] + ATP [cytosol] + Gly-Cys [extracellular space] → ADP [cytosol] + Phosphate [cytosol] + H+ [cytosol] + Gly-Cys [cytosol] | several | 3.A.1.5.- | (MA_RS20405 and MA_RS22205 and MA_RS06460 and MA_RS03650 and MA_RS23990 and MA_RS15945) or (nikC [MA_RS20395] and MA_RS15960 and MA_RS03660 and nikC [MA_RS06470] and MA_RS01590 and MA_RS22195 and MA_RS24000) or (MA_RS09980 and MA_RS22175 and MA_RS04380 and MA_RS09990 and MA_RS09985) or (MA_RS03670 and MA_RS12925 and MA_RS12880 and MA_RS06490 and MA_RS12905 and MA_RS20385 and MA_RS15950 and MA_RS01600 and MA_RS06485 and MA_RS24010) | -
oligopeptide-transporting ATPase | H2O [cytosol] + ATP [cytosol] + Gly-Gln [extracellular space] → ADP [cytosol] + Phosphate [cytosol] + H+ [cytosol] + Gly-Gln [cytosol] | several | 3.6.3.23, 3.A.1.5.- | (MA_RS20405 and MA_RS22205 and MA_RS06460 and MA_RS03650 and MA_RS23990 and MA_RS15945) or (nikC [MA_RS20395] and MA_RS15960 and MA_RS03660 and nikC [MA_RS06470] and MA_RS01590 and MA_RS22195 and MA_RS24000) or (MA_RS09980 and MA_RS22175 and MA_RS04380 and MA_RS09990 and MA_RS09985) or (MA_RS03670 and MA_RS12925 and MA_RS12880 and MA_RS06490 and MA_RS12905 and MA_RS20385 and MA_RS15950 and MA_RS01600 and MA_RS06485 and MA_RS24010) | -
iron (III) dicitrate transport via ABC system | H2O [cytosol] + ATP [cytosol] + 2 Citrate [extracellular space] + fe3 [extracellular space] → ADP [cytosol] + Phosphate [cytosol] + H+ [cytosol] + 2 Citrate [cytosol] + fe3 [cytosol] | several | - | (MA_RS20470 and MA_RS09630 and MA_RS18025 and MA_RS11160) or MA_RS11165 | -
ATP phosphohydrolase (vitamin B12-importing) | H2O [cytosol] + ATP [cytosol] + Vitamin B12r [extracellular space] → ADP [cytosol] + Phosphate [cytosol] + H+ [cytosol] + Vitamin B12r [cytosol] | several | 3.6.3.33 | MA_RS20460 and MA_RS23635 and MA_RS06415 and MA_RS18030 and MA_RS24030 | -
Inorganic phosphate transporter | Phosphate [cytosol] + H+ [cytosol] → Phosphate [extracellular space] + H+ [extracellular space] | several | 2.A.20.-.- | MA_RS15370 | -
ZN2t4 | Zn2+ [cytosol] + H+ [extracellular space] + K+ [extracellular space] ⇌ Zn2+ [extracellular space] + H+ [cytosol] + K+ [cytosol] | several | - | MA_RS05825 | -
L-tryptophan transport in via proton symport | L-Tryptophan [extracellular space] + H+ [extracellular space] ⇌ L-Tryptophan [cytosol] + H+ [cytosol] | several | 2.A.3.1.- | MA_RS07355 | -
Gly-Try ABC transporters | H2O [cytosol] + ATP [cytosol] + Gly-Tyr [extracellular space] → ADP [cytosol] + Phosphate [cytosol] + H+ [cytosol] + Gly-Tyr [cytosol] | several | 3.A.1.5.- | (MA_RS20405 and MA_RS22205 and MA_RS06460 and MA_RS03650 and MA_RS23990 and MA_RS15945) or (nikC [MA_RS20395] and MA_RS15960 and MA_RS03660 and nikC [MA_RS06470] and MA_RS01590 and MA_RS22195 and MA_RS24000) or (MA_RS09980 and MA_RS22175 and MA_RS04380 and MA_RS09990 and MA_RS09985) or (MA_RS03670 and MA_RS12925 and MA_RS12880 and MA_RS06490 and MA_RS12905 and MA_RS20385 and MA_RS15950 and MA_RS01600 and MA_RS06485 and MA_RS24010) | -
Proton sodium antiport | H+ [cytosol] + Na+ [extracellular space] ⇌ H+ [extracellular space] + Na+ [cytosol] | several | - | MA_RS13715 or MA_RS13715 | -
cobalt transport in/out via permease (no H+) | Co2+ [cytosol] ⇌ Co2+ [extracellular space] | several | - | corA [MA_RS08930] | -
arsenobetaine transport in via ABC system | H2O [cytosol] + ATP [cytosol] + ARSENOBETAINE [extracellular space] → ADP [cytosol] + Phosphate [cytosol] + H+ [cytosol] + ARSENOBETAINE [cytosol] | several | - | MA_RS11150 and MA_RS11140 and MA_RS11145 | -
chlorideion transport out via diffusion | Cl- [cytosol] ⇌ Cl- [extracellular space] | several | - | MA_RS18820 | -
oligopeptide-transporting ATPase | H2O [cytosol] + ATP [cytosol] + Ala-Leu [extracellular space] → ADP [cytosol] + Phosphate [cytosol] + H+ [cytosol] + Ala-Leu [cytosol] | several | 3.6.3.23, 3.A.1.5.- | (MA_RS20405 and MA_RS22205 and MA_RS06460 and MA_RS03650 and MA_RS23990 and MA_RS15945) or (nikC [MA_RS20395] and MA_RS15960 and MA_RS03660 and nikC [MA_RS06470] and MA_RS01590 and MA_RS22195 and MA_RS24000) or (MA_RS09980 and MA_RS22175 and MA_RS04380 and MA_RS09990 and MA_RS09985) or (MA_RS03670 and MA_RS12925 and MA_RS12880 and MA_RS06490 and MA_RS12905 and MA_RS20385 and MA_RS15950 and MA_RS01600 and MA_RS06485 and MA_RS24010) | -
nitrate-transporting ATPase | H2O [cytosol] + ATP [cytosol] + Nitrate [extracellular space] → ADP [cytosol] + Phosphate [cytosol] + H+ [cytosol] + Nitrate [cytosol] | several | 3.6.3.26, 7.3.2.e | MA_RS00335 | -
cadminum transport out via antiport | H+ [extracellular space] + K+ [extracellular space] + Cd2+ [cytosol] ⇌ H+ [cytosol] + K+ [cytosol] + Cd2+ [extracellular space] | several | - | MA_RS05825 | -
oligopeptide-transporting ATPase | H2O [cytosol] + ATP [cytosol] + gly-asp-L [extracellular space] → ADP [cytosol] + Phosphate [cytosol] + H+ [cytosol] + gly-asp-L [cytosol] | several | 3.6.3.23 | (MA_RS20405 and MA_RS22205 and MA_RS06460 and MA_RS03650 and MA_RS23990 and MA_RS15945) or (nikC [MA_RS20395] and MA_RS15960 and MA_RS03660 and nikC [MA_RS06470] and MA_RS01590 and MA_RS22195 and MA_RS24000) or (MA_RS09980 and MA_RS22175 and MA_RS04380 and MA_RS09990 and MA_RS09985) or (MA_RS03670 and MA_RS12925 and MA_RS12880 and MA_RS06490 and MA_RS12905 and MA_RS20385 and MA_RS15950 and MA_RS01600 and MA_RS06485 and MA_RS24010) | -
Fe(III)dicitrate-ABC transport | H2O [cytosol] + ATP [cytosol] + Fe(III)dicitrate [extracellular space] → ADP [cytosol] + Phosphate [cytosol] + H+ [cytosol] + Fe(III)dicitrate [cytosol] | several | 3.6.3.34, 7.2.2.r | MA_RS20470 and MA_RS09630 and MA_RS11160 and MA_RS18025 | -
Dipeptide transport via ABC system (gly-pro-L) | H2O [cytosol] + ATP [cytosol] + gly-pro-L [extracellular space] → ADP [cytosol] + Phosphate [cytosol] + H+ [cytosol] + gly-pro-L [cytosol] | several | 3.A.1.5.- | (MA_RS20405 and MA_RS22205 and MA_RS06460 and MA_RS03650 and MA_RS23990 and MA_RS15945) or (nikC [MA_RS20395] and MA_RS15960 and MA_RS03660 and nikC [MA_RS06470] and MA_RS01590 and MA_RS22195 and MA_RS24000) or (MA_RS09980 and MA_RS22175 and MA_RS04380 and MA_RS09990 and MA_RS09985) or (MA_RS03670 and MA_RS12925 and MA_RS12880 and MA_RS06490 and MA_RS12905 and MA_RS20385 and MA_RS15950 and MA_RS01600 and MA_RS06485 and MA_RS24010) | -
sulfate transport in via proton symport | Sulfate [extracellular space] + H+ [extracellular space] ⇌ Sulfate [cytosol] + H+ [cytosol] | several | 2.A.53.-.- | MA_RS10410 | -
Gly-Leu ABC transporters | H2O [cytosol] + ATP [cytosol] + Gly-Leu [extracellular space] → ADP [cytosol] + Phosphate [cytosol] + H+ [cytosol] + Gly-Leu [cytosol] | several | 3.A.1.5.- | (MA_RS20405 and MA_RS22205 and MA_RS06460 and MA_RS03650 and MA_RS23990 and MA_RS15945) or (nikC [MA_RS20395] and MA_RS15960 and MA_RS03660 and nikC [MA_RS06470] and MA_RS01590 and MA_RS22195 and MA_RS24000) or (MA_RS09980 and MA_RS22175 and MA_RS04380 and MA_RS09990 and MA_RS09985) or (MA_RS03670 and MA_RS12925 and MA_RS12880 and MA_RS06490 and MA_RS12905 and MA_RS20385 and MA_RS15950 and MA_RS01600 and MA_RS06485 and MA_RS24010) | -
Biotin ABC transporter | H2O [cytosol] + ATP [cytosol] + BIOT [extracellular space] → ADP [cytosol] + Phosphate [cytosol] + H+ [cytosol] + BIOT [cytosol] | several | - | MA_RS22685 | -
ABC-type manganese permease complex | H2O [cytosol] + ATP [cytosol] + Mn2+ [extracellular space] → ADP [cytosol] + Phosphate [cytosol] + Mn2+ [cytosol] + H+ [cytosol] | several | 3.6.3.35, 3.A.1.15.-, 7.2.2.c | MA_RS08360 | -
O2 transport via diffusion | O2 [extracellular space] ⇌ O2 [cytosol] | several | - | - | -
Vitamin ABC transport | H2O [cytosol] + ATP [cytosol] + Vitamin B12 [extracellular space] → ADP [cytosol] + Phosphate [cytosol] + H+ [cytosol] + Vitamin B12 [cytosol] | several | - | MA_RS20460 and MA_RS23635 and MA_RS06415 and MA_RS18030 and MA_RS24030 | -
Dipeptide transport via ABC system (gly-glu) | H2O [cytosol] + ATP [cytosol] + gly-glu-L [extracellular space] → ADP [cytosol] + Phosphate [cytosol] + H+ [cytosol] + gly-glu-L [cytosol] | several | - | (MA_RS20405 and MA_RS22205 and MA_RS06460 and MA_RS03650 and MA_RS23990 and MA_RS15945) or (nikC [MA_RS20395] and MA_RS15960 and MA_RS03660 and nikC [MA_RS06470] and MA_RS01590 and MA_RS22195 and MA_RS24000) or (MA_RS09980 and MA_RS22175 and MA_RS04380 and MA_RS09990 and MA_RS09985) or (MA_RS03670 and MA_RS12925 and MA_RS12880 and MA_RS06490 and MA_RS12905 and MA_RS20385 and MA_RS15950 and MA_RS01600 and MA_RS06485 and MA_RS24010) | -
oligopeptide-transporting ATPase | H2O [cytosol] + ATP [cytosol] + Ala-Gln [extracellular space] → ADP [cytosol] + Phosphate [cytosol] + H+ [cytosol] + Ala-Gln [cytosol] | several | 3.6.3.23, 3.A.1.5.- | (MA_RS20405 and MA_RS22205 and MA_RS06460 and MA_RS03650 and MA_RS23990 and MA_RS15945) or (nikC [MA_RS20395] and MA_RS15960 and MA_RS03660 and nikC [MA_RS06470] and MA_RS01590 and MA_RS22195 and MA_RS24000) or (MA_RS09980 and MA_RS22175 and MA_RS04380 and MA_RS09990 and MA_RS09985) or (MA_RS03670 and MA_RS12925 and MA_RS12880 and MA_RS06490 and MA_RS12905 and MA_RS20385 and MA_RS15950 and MA_RS01600 and MA_RS06485 and MA_RS24010) | -
Dipeptide transport via ABC system (met-ala) | H2O [cytosol] + ATP [cytosol] + met-L-ala-L [extracellular space] → ADP [cytosol] + Phosphate [cytosol] + H+ [cytosol] + met-L-ala-L [cytosol] | several | 3.A.1.5.- | (MA_RS20405 and MA_RS22205 and MA_RS06460 and MA_RS03650 and MA_RS23990 and MA_RS15945) or (nikC [MA_RS20395] and MA_RS15960 and MA_RS24000 and MA_RS03660 and nikC [MA_RS06470] and MA_RS22195 and MA_RS01590) or (MA_RS09980 and MA_RS22175 and MA_RS04380 and MA_RS09990 and MA_RS09985) or (MA_RS03670 and MA_RS12925 and MA_RS12880 and MA_RS06490 and MA_RS12905 and MA_RS20385 and MA_RS15950 and MA_RS01600 and MA_RS06485 and MA_RS24010) | -
Dipeptide transport via ABC system (gly-asn) | H2O [cytosol] + ATP [cytosol] + gly-asn-L [extracellular space] → ADP [cytosol] + Phosphate [cytosol] + H+ [cytosol] + gly-asn-L [cytosol] | several | 3.A.1.5.- | (MA_RS20405 and MA_RS22205 and MA_RS06460 and MA_RS03650 and MA_RS23990 and MA_RS15945) or (nikC [MA_RS20395] and MA_RS15960 and MA_RS03660 and nikC [MA_RS06470] and MA_RS01590 and MA_RS22195 and MA_RS24000) or (MA_RS09980 and MA_RS22175 and MA_RS04380 and MA_RS09990 and MA_RS09985) or (MA_RS03670 and MA_RS12925 and MA_RS12880 and MA_RS06490 and MA_RS12905 and MA_RS20385 and MA_RS15950 and MA_RS01600 and MA_RS06485 and MA_RS24010) | -
oligopeptide-transporting ATPase | H2O [cytosol] + ATP [cytosol] + Ala-His [extracellular space] → ADP [cytosol] + Phosphate [cytosol] + H+ [cytosol] + Ala-His [cytosol] | several | 3.6.3.23, 3.A.1.5.- | (MA_RS20405 and MA_RS22205 and MA_RS06460 and MA_RS03650 and MA_RS23990 and MA_RS15945) or (nikC [MA_RS20395] and MA_RS15960 and MA_RS24000 and MA_RS03660 and nikC [MA_RS06470] and MA_RS22195 and MA_RS01590) or (MA_RS09980 and MA_RS22175 and MA_RS04380 and MA_RS09990 and MA_RS09985) or (MA_RS03670 and MA_RS12925 and MA_RS12880 and MA_RS06490 and MA_RS12905 and MA_RS20385 and MA_RS15950 and MA_RS01600 and MA_RS06485 and MA_RS24010) | -
CO2 transporter via diffusion | CO2 [extracellular space] ⇌ CO2 [cytosol] | several | - | - | -
Copper transport via ABC system | H2O [cytosol] + ATP [cytosol] + Cu2+ [extracellular space] → ADP [cytosol] + Phosphate [cytosol] + Cu2+ [cytosol] + H+ [cytosol] | several | - | MA_RS06960 and MA_RS00900 | -
Copper-transporting ATPase | H2O [cytosol] + ATP [cytosol] + Cu2+ [cytosol] → ADP [cytosol] + Phosphate [cytosol] + Cu2+ [extracellular space] + H+ [cytosol] | several | 3.6.3.-, 3.6.3.4, 3.A.3.-.- | MA_RS06960 and MA_RS00900 | -
Mg2+-importing ATPase | H2O [cytosol] + ATP [cytosol] + Mg [extracellular space] → ADP [cytosol] + Phosphate [cytosol] + H+ [cytosol] + Mg [cytosol] | several | 3.6.3.2, 7.2.2.m | - | -
magnesium transport in/out via permease (no H+) | Mg [cytosol] ⇌ Mg [extracellular space] | several | 1.A.35.-.- | corA [MA_RS08930] | -

Genes: MA_RS00900, MA_RS20405, MA_RS22205, MA_RS06460, MA_RS03650, MA_RS23990, MA_RS15945, nikC, MA_RS15960, MA_RS03660, MA_RS01590, MA_RS22195, MA_RS24000, MA_RS09980, MA_RS22175, MA_RS04380, MA_RS09990, MA_RS09985, MA_RS03670, MA_RS12925, MA_RS12880, MA_RS06490, MA_RS12905, MA_RS20385, MA_RS15950, MA_RS01600, MA_RS06485, MA_RS24010, MA_RS15370, MA_RS06960, MA_RS20450, MA_RS21960, MA_RS20455, MA_RS05260, cydB, MA_RS11150, MA_RS11140, MA_RS11145, MA_RS20470, MA_RS09630, MA_RS18025, MA_RS11160, MA_RS11165, MA_RS20460, MA_RS23635, MA_RS06415, MA_RS18030, MA_RS24030, MA_RS05825, MA_RS07355, MA_RS13715, corA, MA_RS18820, MA_RS00335, MA_RS10410, MA_RS22685, MA_RS08360

Subsystem: Transport